Organism: Haloglomus halophilum ZY41, genome GCF_024298885.1 (Euryarchaeota); 10 of 12 orthologous groups of one pathway present.

- MetL1, Aspartate kinase (COG0527; EC 2.7.2.4): NL114_RS03970 (WP_254823501.1, 394 aa)
- Asd, Aspartate-semialdehyde dehydrogenase (COG0136; EC 1.2.1.11): NL114_RS18120 (WP_254822320.1, 344 aa)
- DapA, 4-hydroxy-tetrahydrodipicolinate synthase (COG0329; EC 4.3.3.7): NL114_RS11155 (WP_254820998.1, 299 aa)
- DapB, 4-hydroxy-tetrahydrodipicolinate reductase (COG0289; EC 1.17.1.8): NL114_RS11160 (WP_254820999.1, 253 aa)
- DapD, Tetrahydrodipicolinate N-succinyltransferase (COG2171; EC 2.3.1.117): NL114_RS11165 (WP_254821000.1, 277 aa)
- AbgB, N-acetyldiaminopimelate deacetylase (COG1473; EC 3.5.1.47): NL114_RS18890 (WP_254822467.1, 446 aa)
- DapF, Diaminopimelate epimerase (COG0253; EC 5.1.1.7): NL114_RS11175 (WP_254821002.1, 321 aa)
- LysA, Diaminopimelate decarboxylase (COG0019; EC 4.1.1.20): NL114_RS11170 (WP_254821001.1, 438 aa)
- LysX, LysW-2-aminoadipate ligase (COG0189; EC 6.3.2.43): NL114_RS02295 (WP_254823190.1, 245 aa), NL114_RS11820 (WP_254821122.1, 289 aa), NL114_RS12525 (WP_254821256.1, 293 aa), NL114_RS14690 (WP_254821668.1, 460 aa)
- Lys2b, 2-aminoadipate reductase (COG3320; EC 1.2.1.31): NL114_RS09050 (WP_254824464.1, 361 aa)
Not found in this genome: ARO8 (COG1167), Saccharopine reductase (COG1748)

Pathway or system: Lysine biosynthesis.
